Biosynthesis of unsaturated fatty acids - Mycolicibacterium tokaiense
KEGG pathway mty01040
Organism: Mycolicibacterium tokaiense (Prokaryotes > Bacteria > Actinomycetota > Mycolicibacterium)
Projected from a reference pathway through KEGG orthologs, so not all of it need apply to this organism.
Class: Metabolism > Lipid metabolism

[Reactions]
- (6Z,9Z,12Z,15Z,18Z,21Z)-Tetracosahexaenoyl-CoA => (2E,6Z,9Z,12Z,15Z,18Z,21Z)-Tetracosaheptaenoyl-CoA. (6Z,9Z,12Z,15Z,18Z,21Z)-Tetracosahexaenoyl-CoA + Oxygen <=> (2E,6Z,9Z,12Z,15Z,18Z,21Z)-Tetracosaheptaenoyl-CoA + Hydrogen peroxide (R07934, EC 1.3.3.6). Catalysed by acyl-CoA oxidase: MTOK_58710.
- (6Z,9Z,12Z,15Z,18Z)-Tetracosapentaenoyl-CoA => (2E,6Z,9Z,12Z,15Z,18Z)-Tetracosahexaenoyl-CoA. (6Z,9Z,12Z,15Z,18Z)-Tetracosapentaenoyl-CoA + Oxygen <=> (2E,6Z,9Z,12Z,15Z,18Z)-Tetracosahexaenoyl-CoA + Hydrogen peroxide (R07950, EC 1.3.3.6). Catalysed by acyl-CoA oxidase: MTOK_58710.
- Palmitoyl-CoA => Hexadecanoic acid. Palmitoyl-CoA + H2O <=> CoA + Hexadecanoic acid (R01274, EC 3.1.2.20). Catalysed by acyl-CoA thioesterase II: MTOK_12210, MTOK_20500, MTOK_33710, tesB (MTOK_42740), MTOK_45550, MTOK_48040.
- Octadecanoyl-[acyl-carrier protein] => Oleoyl-[acyl-carrier protein]. Octadecanoyl-[acyl-carrier protein] + 2 Reduced ferredoxin + Oxygen + 2 H+ <=> Oleoyl-[acyl-carrier protein] + 2 Oxidized ferredoxin + 2 H2O (R03370, EC 1.14.19.2). Catalysed by acyl-[acyl-carrier protein] desaturase: MTOK_24600; acyl-[acyl-carrier protein] desaturase: MTOK_05270.
- Links Stearoyl-CoA and Oleoyl-CoA. Stearoyl-CoA + NADPH + H+ + Oxygen <=> Oleoyl-CoA + NADP+ + 2 H2O (R12048, EC 1.14.19.-). Catalysed by NADPH-dependent stearoyl-CoA 9-desaturase: MTOK_35530; stearoyl-CoA 9-desaturase NADPH oxidoreductase: MTOK_35520.
